Organism: Nonomuraea ATCC 55076, genome GCF_002057455.1 (Actinomycetota); 17 of 20 orthologous groups of one pathway present.

- PurF, Glutamine phosphoribosylpyrophosphate amidotransferase (COG0034; EC 2.4.2.14): BKM31_RS48975 (WP_080044628.1, 478 aa)
- PurD, Phosphoribosylamine-glycine ligase (COG0151; EC 6.3.4.13): BKM31_RS44370 (WP_080047348.1, 404 aa)
- PurN, Folate-dependent phosphoribosylglycinamide formyltransferase (COG0299; EC 2.1.2.2): BKM31_RS40185 (WP_080043072.1, 209 aa)
- PurU, Formyltetrahydrofolate hydrolase (COG0788; EC 3.5.1.10): BKM31_RS57415 (WP_080046101.1, 284 aa)
- PurL1, Phosphoribosylformylglycinamidine (FGAM) synthase, synthetase domain (COG0046; EC 6.3.5.3): BKM31_RS49045 (WP_080044649.1, 749 aa)
- PurL2, Phosphoribosylformylglycinamidine (FGAM) synthase, glutamine amidotransferase domain (COG0047; EC 6.3.5.3): BKM31_RS49050 (WP_080044651.1, 226 aa)
- PurS, Phosphoribosylformylglycinamidine (FGAM) synthase, PurS subunit (COG1828; EC 6.3.5.3): BKM31_RS49060 (WP_080044654.1, 81 aa)
- PurM, Phosphoribosylaminoimidazole (AIR) synthetase (COG0150; EC 6.3.3.1): BKM31_RS48970 (WP_080044627.1, 341 aa)
- PurK, Phosphoribosylaminoimidazole carboxylase (NCAIR synthetase) (COG0026; EC 6.3.4.18): BKM31_RS39380 (WP_080042932.1, 382 aa)
- PurE, Phosphoribosylcarboxyaminoimidazole (NCAIR) mutase (COG0041; EC 5.4.99.18): BKM31_RS39375 (WP_268966897.1, 164 aa)
- PurC, Phosphoribosylaminoimidazole-succinocarboxamide (SAICAR) synthase (COG0152; EC 6.3.2.6): BKM31_RS44375 (WP_080043816.1, 278 aa)
- PurB, Adenylosuccinate lyase (COG0015; EC 4.3.2.2): BKM31_RS15935 (WP_080046758.1, 476 aa), BKM31_RS30925 (WP_230465448.1, 453 aa)
- PurH, Phosphoribosylaminoimidazolecarboxamide formyltransferase (AICAR transformylase) (COG0138; EC 2.1.2.3): BKM31_RS40180 (WP_080043071.1, 517 aa)
- PurA, Adenylosuccinate synthase (COG0104; EC 6.3.4.4): BKM31_RS44345 (WP_080043812.1, 427 aa)
- GuaB, IMP dehydrogenase/GMP reductase (COG0516; EC 1.1.1.205): BKM31_RS40620 (WP_080043186.1, 493 aa), BKM31_RS58295 (WP_080047630.1, 479 aa)
- GuaA1, GMP synthase, glutamine amidotransferase domain (COG0518; EC 6.3.5.2): BKM31_RS04165 (WP_080036858.1, 249 aa), BKM31_RS29515 (WP_080041241.1, 227 aa), BKM31_RS40510 (WP_080043155.1, 515 aa)
- GuaA2, GMP synthase, PP-ATPase domain/subunit (COG0519; EC 6.3.5.2): BKM31_RS40510 (WP_080043155.1, 515 aa)
Not found in this genome: PurT (COG0027), PurP (COG1759), PurO (COG3363)

Pathway or system: Purine biosynthesis.
